MapMan bin: Protein modification > phosphorylation > CMGC protein kinase superfamily > CDK protein kinase families > protein kinase (CDKG)
Species: Glycine max
Database: MapMan bin assignment (MapMan store resource 533)
Identifier: 18.4.3.1.7
Parent bin: Protein modification > phosphorylation > CMGC protein kinase superfamily > CDK protein kinase families

Genes assigned to this bin (6):
LOC100788840, LOC100792524, LOC100793729, LOC100808571, LOC100812800, LOC100814438
